pAo_NRRL_35890 (panAsp-GEM): Cysteine metabolism
Organism: Aspergillus oryzae
10 reactions and 17 genes.

reaction | equation | compartment | EC | gene rule | PMID
Homoserine O-acetyltransferase | acetyl-CoA + L-serine → O-acetyl-L-serine + CoA | cytoplasm | 2.3.1.30 | cluster_2645 or cluster_442 | -
Cysteine synthase | O-acetyl-L-serine + H2S → acetate + L-cysteine | cytoplasm | 2.5.1.47 | cluster_2352 | -
Cysteine dioxygenase | L-cysteine + oxygen → 3-sulfino-L-alanine | cytoplasm | 1.13.11.20 | cluster_14196 or cluster_15813 or cluster_9634 | -
Sulfhydryl oxidase | 2 L-cysteine + oxygen + 2 hydrogen → L-cystine + 2 H2O | cytoplasm | 1.8.3.2 | cluster_5147 | -
Cysteinyl-tRNA synthetase | ATP + L-cysteine + transfer RNA → AMP + L-cysteinyl-tRNA(Cys) + diphosphate | cytoplasm | 3.1.1.16 | cluster_1801 | -
Cysteine synthase | O-acetyl-L-serine + H2S → acetate + L-cysteine | mitochondrion | 2.5.1.47 | cluster_11491 or cluster_9692 | -
3(2,5)-bisphosphate nucleotidase | adenosine 3',5'-bisphosphate + H2O → AMP + phosphate | cytoplasm | 3.1.3.7 | cluster_408 or cluster_6990 or cluster_7053 | -
sulfate adenylyltransferase (ADP) | ADP + sulfate ⇌ 5'-adenylyl sulfate + phosphate | cytoplasm | 2.7.7.5 | cluster_9999 | -
ATP sulphurylase | ATP + sulfate → 5'-adenylyl sulfate + diphosphate | cytoplasm | 2.7.7.4 | cluster_6526 | -
L-serine dehydratase | L-serine → NH3 + pyruvate | cytoplasm | 4.3.1.17 | cluster_2608 or cluster_9238 | -